Organism: Marchantia polymorpha
Source: MapMan bin assignment (MapMan store resource 538)

Genes assigned to this bin (2):
- mapoly0036s0100
- mapoly0083s0076

MapMan bin: Cellular respiration > pyruvate oxidation > mitochondrial pyruvate dehydrogenase complex > component E1 heterodimer > subunit alpha
Identifier: 2.2.1.1.1
Parent bin: Cellular respiration > pyruvate oxidation > mitochondrial pyruvate dehydrogenase complex > component E1 heterodimer
